L-lysine biosynthesis via DAP pathway in Kluyvera georgiana ATCC 51603

Class: Amino-acid biosynthesis. Proteins placed by automatic annotation (unreviewed entries).

Sub-pathway: (S)-tetrahydrodipicolinate from L-aspartate
Step 1 of 4: aspartate kinase (EC 2.7.2.4). Genes: M989_02965 (A0A1B7JTE1), M989_02033 (A0A1B7K007)
  L-aspartate + ATP = 4-phospho-L-aspartate + ADP [RHEA:23776]
Step 1 of 4: aspartate kinase (EC 2.7.2.4); homoserine dehydrogenase (EC 1.1.1.3). Genes: M989_03413 (A0A1B7JNV9), M989_00028 (A0A1B7K8E6)
  L-aspartate + ATP = 4-phospho-L-aspartate + ADP [RHEA:23776]
  L-homoserine + NAD(+) = L-aspartate 4-semialdehyde + NADH + H(+) [RHEA:15757]
  L-homoserine + NADP(+) = L-aspartate 4-semialdehyde + NADPH + H(+) [RHEA:15761]
Step 2 of 4: aspartate-semialdehyde dehydrogenase (EC 1.2.1.11). Genes: asd (M989_00439, A0A1B7K7P1)
  L-aspartate 4-semialdehyde + phosphate + NADP(+) = 4-phospho-L-aspartate + NADPH + H(+) [RHEA:24284]
Step 3 of 4: 4-hydroxy-tetrahydrodipicolinate synthase (EC 4.3.3.7). Genes: dapA (M989_01364, A0A1B7K4X8)
  L-aspartate 4-semialdehyde + pyruvate = (2S,4S)-4-hydroxy-2,3,4,5-tetrahydrodipicolinate + H2O + H(+) [RHEA:34171]
Step 4 of 4: 4-hydroxy-tetrahydrodipicolinate reductase (EC 1.17.1.8). Genes: dapB (M989_03450, A0A1B7JNZ3)
  (S)-2,3,4,5-tetrahydrodipicolinate + NADP(+) + H2O = (2S,4S)-4-hydroxy-2,3,4,5-tetrahydrodipicolinate + NADPH + H(+) [RHEA:35331]
  (S)-2,3,4,5-tetrahydrodipicolinate + NAD(+) + H2O = (2S,4S)-4-hydroxy-2,3,4,5-tetrahydrodipicolinate + NADH + H(+) [RHEA:35323]

Sub-pathway: LL-2,6-diaminopimelate from (S)-tetrahydrodipicolinate (succinylase route)
Step 1 of 3: 2,3,4,5-tetrahydropyridine-2,6-dicarboxylate N-succinyltransferase (EC 2.3.1.117). Genes: dapD (M989_03584, A0A1B7JMB0)
  (S)-2,3,4,5-tetrahydrodipicolinate + succinyl-CoA + H2O = (S)-2-succinylamino-6-oxoheptanedioate + CoA [RHEA:17325]
Step 2 of 3: succinyldiaminopimelate transaminase (EC 2.6.1.17); acetylornithine transaminase (EC 2.6.1.11). Genes: argD (M989_02730, A0A1B7JVX8), argD (M989_00491, A0A1B7K767)
  N-succinyl-(2S,6S)-2,6-diaminopimelate + 2-oxoglutarate = (S)-2-succinylamino-6-oxoheptanedioate + L-glutamate [RHEA:11960]
  N(2)-acetyl-L-ornithine + 2-oxoglutarate = N-acetyl-L-glutamate 5-semialdehyde + L-glutamate [RHEA:18049]
Step 3 of 3: succinyl-diaminopimelate desuccinylase (EC 3.5.1.18). Genes: dapE (M989_01371, A0A1B7K4Y8)
  N-succinyl-(2S,6S)-2,6-diaminopimelate + H2O = (2S,6S)-2,6-diaminopimelate + succinate [RHEA:22608]

Sub-pathway: DL-2,6-diaminopimelate from LL-2,6-diaminopimelate
Step 1 of 1: diaminopimelate epimerase (EC 5.1.1.7). Genes: dapF (M989_02871, A0A1B7JUK6)
  (2S,6S)-2,6-diaminopimelate = meso-2,6-diaminopimelate [RHEA:15393]

Sub-pathway: L-lysine from DL-2,6-diaminopimelate
Step 1 of 1: diaminopimelate decarboxylase (EC 4.1.1.20). Genes: lysA (M989_00995, A0A1B7K5Y2)
  meso-2,6-diaminopimelate + H(+) = L-lysine + CO2 [RHEA:15101]
